Pentose and glucuronate interconversion in Oceanobacillus chungangensis

Class: Carbohydrate metabolism. Proteins placed by automatic annotation (unreviewed entries).

Member: glucuronate isomerase (EC 5.3.1.12). Genes: uxaC (CWR45_09795, A0A3D8PTI6)
  aldehydo-D-galacturonate = keto-D-tagaturonate [RHEA:27702]
  D-glucuronate = D-fructuronate [RHEA:13049]
